A KEGG organism pathway
Organism: Eurypyga helias (sunbittern) (Eukaryotes > Animals > Birds > other Neoaves)
Derived from the reference map by orthology, which does not show that the pathway is active here.

## Reaction sequence 1
1. Pyruvate + Thiamin diphosphate => 2-(alpha-Hydroxyethyl)thiamine diphosphate. Pyruvate + Thiamin diphosphate <=> 2-(alpha-Hydroxyethyl)thiamine diphosphate + CO2 (R00014, EC 1.2.4.1). Catalysed by pyruvate dehydrogenase E1 component subunit alpha: PDHA1 (104507422); pyruvate dehydrogenase E1 component subunit beta: PDHB (104503911).
2. 2-(alpha-Hydroxyethyl)thiamine diphosphate + Enzyme N6-(lipoyl)lysine <=> [Dihydrolipoyllysine-residue acetyltransferase] S-acetyldihydrolipoyllysine + Thiamin diphosphate (R03270, EC 1.2.4.1). Catalysed by pyruvate dehydrogenase E1 component subunit alpha: PDHA1; pyruvate dehydrogenase E1 component subunit beta: PDHB.
3. [Dihydrolipoyllysine-residue acetyltransferase] S-acetyldihydrolipoyllysine => Acetyl-CoA + Enzyme N6-(dihydrolipoyl)lysine. Acetyl-CoA + Enzyme N6-(dihydrolipoyl)lysine <=> CoA + [Dihydrolipoyllysine-residue acetyltransferase] S-acetyldihydrolipoyllysine (R02569, EC 2.3.1.12). Catalysed by pyruvate dehydrogenase E2 component (dihydrolipoyllysine-residue acetyltransferase): DLAT (104508229).
  Alternative to steps 1-3: Pyruvate => Acetyl-CoA. Pyruvate + CoA + NAD+ <=> Acetyl-CoA + CO2 + NADH + H+ (R00209, EC 1.2.1.104). Catalysed by pyruvate dehydrogenase E1 component subunit alpha: PDHA1; pyruvate dehydrogenase E1 component subunit beta: PDHB; dihydrolipoyl dehydrogenase: DLD (104513454); pyruvate dehydrogenase E2 component (dihydrolipoyllysine-residue acetyltransferase): DLAT.
4. Enzyme N6-(dihydrolipoyl)lysine <=> Enzyme N6-(lipoyl)lysine. Enzyme N6-(dihydrolipoyl)lysine + NAD+ <=> Enzyme N6-(lipoyl)lysine + NADH + H+ (R07618, EC 1.8.1.4). Catalysed by dihydrolipoyl dehydrogenase: DLD.

## Reaction sequence 2 (genes listed for only part of it)
1. Octanoyl-[acp] => [Lipoyl-carrier protein E2]-N6-octanoyl-L-lysine. Octanoyl-[acp] + Lipoyl-carrier protein E2 <=> [Lipoyl-carrier protein E2]-N6-octanoyl-L-lysine + Acyl-carrier protein (R12427, EC 2.3.1.181). Catalysed by lipoyltransferase 1: LIPT1 (104504471).
2. [Lipoyl-carrier protein E2]-N6-octanoyl-L-lysine => Enzyme N6-(dihydrolipoyl)lysine. [Lipoyl-carrier protein E2]-N6-octanoyl-L-lysine + [Fe-S] cluster scaffold protein carrying a [4Fe-4S]2+ cluster + 2 S-Adenosyl-L-methionine + 2 Reduced [2Fe-2S] ferredoxin + 8 H+ <=> Enzyme N6-(dihydrolipoyl)lysine + [Fe-S] cluster scaffold protein + 2 Hydrogen sulfide + 4 Fe2+ + 2 L-Methionine + 2 5'-Deoxyadenosine + 2 Oxidized [2Fe-2S] ferredoxin (R12423, EC 2.8.1.8). Catalysed by lipoyl synthase: LIAS (104504309).
3. From the substrate of step 1: Octanoyl-[acp] => [Glycine cleavage system H]-N6-octanoyl-L-lysine. Reaction R12428. No gene is listed for this step.
4. [Glycine cleavage system H]-N6-octanoyl-L-lysine => Dihydrolipoylprotein. [Glycine cleavage system H]-N6-octanoyl-L-lysine + [Fe-S] cluster scaffold protein carrying a [4Fe-4S]2+ cluster + 2 S-Adenosyl-L-methionine + 2 Reduced [2Fe-2S] ferredoxin + 8 H+ <=> Dihydrolipoylprotein + [Fe-S] cluster scaffold protein + 2 Hydrogen sulfide + 4 Fe2+ + 2 L-Methionine + 2 5'-Deoxyadenosine + 2 Oxidized [2Fe-2S] ferredoxin (R12424, EC 2.8.1.8). Catalysed by lipoyl synthase: LIAS.

## Reaction sequence 3 (genes listed for only part of it)
1. Glycine + Lipoylprotein <=> [Protein]-S8-aminomethyldihydrolipoyllysine + CO2 (R03425, EC 1.4.4.2). Catalysed by glycine cleavage system P protein (glycine dehydrogenase): GLDC (104515549).
2. [Protein]-S8-aminomethyldihydrolipoyllysine + Tetrahydrofolate <=> Dihydrolipoylprotein + 5,10-Methylenetetrahydrofolate + Ammonia. Reaction R04125. No gene is listed for this step.
3. Dihydrolipoylprotein <=> Lipoylprotein. Dihydrolipoylprotein + NAD+ <=> Lipoylprotein + NADH + H+ (R03815, EC 1.8.1.4). Catalysed by dihydrolipoyl dehydrogenase: DLD.
4. From the substrate of step 2: Glycine + Tetrahydrofolate => Ammonia + 5,10-Methylenetetrahydrofolate. Glycine + Tetrahydrofolate + NAD+ <=> 5,10-Methylenetetrahydrofolate + Ammonia + CO2 + NADH + H+ (R01221, EC 1.4.1.27). Catalysed by glycine cleavage system P protein (glycine dehydrogenase): GLDC; dihydrolipoyl dehydrogenase: DLD; glycine cleavage system H protein: GCSH (104514284).

## Further reactions
  Dihydrolipoylprotein => Enzyme N6-(dihydrolipoyl)lysine. Dihydrolipoylprotein + Lipoyl-carrier protein E2 <=> Glycine cleavage system H + Enzyme N6-(dihydrolipoyl)lysine (R12432, EC 2.3.1.204). Catalysed by lipoyltransferase 1: LIPT1.
  Links Enzyme N6-(dihydrolipoyl)lysine + 2-Methylpropanoyl-CoA and [Dihydrolipoyllysine-residue (2-methylpropanoyl)transferase] S-(2-methylpropanoyl)dihydrolipoyllysine. 2-Methylpropanoyl-CoA + Enzyme N6-(dihydrolipoyl)lysine <=> CoA + [Dihydrolipoyllysine-residue (2-methylpropanoyl)transferase] S-(2-methylpropanoyl)dihydrolipoyllysine (R02662, EC 2.3.1.168). Catalysed by 2-oxoisovalerate dehydrogenase E2 component (dihydrolipoyl transacylase): DBT (104503387).
  Links Enzyme N6-(dihydrolipoyl)lysine + (S)-2-Methylbutanoyl-CoA and [Dihydrolipoyllysine-residue (2-methylpropanoyl)transferase] S-(2-methylbutanoyl)dihydrolipoyllysine. (S)-2-Methylbutanoyl-CoA + Enzyme N6-(dihydrolipoyl)lysine <=> CoA + [Dihydrolipoyllysine-residue (2-methylpropanoyl)transferase] S-(2-methylbutanoyl)dihydrolipoyllysine (R03174, EC 2.3.1.168). Catalysed by 2-oxoisovalerate dehydrogenase E2 component (dihydrolipoyl transacylase): DBT.
  Links Enzyme N6-(dihydrolipoyl)lysine + 3-Methylbutanoyl-CoA and [Dihydrolipoyllysine-residue (2-methylpropanoyl)transferase] S-(3-methylbutanoyl)dihydrolipoyllysine. 3-Methylbutanoyl-CoA + Enzyme N6-(dihydrolipoyl)lysine <=> CoA + [Dihydrolipoyllysine-residue (2-methylpropanoyl)transferase] S-(3-methylbutanoyl)dihydrolipoyllysine (R04097, EC 2.3.1.168). Catalysed by 2-oxoisovalerate dehydrogenase E2 component (dihydrolipoyl transacylase): DBT.
  2-Oxoglutarate + Thiamin diphosphate => 3-Carboxy-1-hydroxypropyl-ThPP. 2-Oxoglutarate + Thiamin diphosphate <=> 3-Carboxy-1-hydroxypropyl-ThPP + CO2 (R00621, EC 1.2.4.2). Catalysed by 2-oxoglutarate dehydrogenase E1 component: 104509800, OGDHL (104512446).
  3-Carboxy-1-hydroxypropyl-ThPP + Enzyme N6-(lipoyl)lysine <=> [Dihydrolipoyllysine-residue succinyltransferase] S-succinyldihydrolipoyllysine + Thiamin diphosphate (R03316, EC 1.2.4.2). Catalysed by 2-oxoglutarate dehydrogenase E1 component: 104509800, OGDHL.
  Thiamin diphosphate + 2-Oxoadipate => 4-Carboxy-1-hydroxybutyryl-ThPP. 2-Oxoadipate + Thiamin diphosphate <=> 4-Carboxy-1-hydroxybutyryl-ThPP + CO2 (R13166, EC 1.2.4.-). Catalysed by 2-oxoadipate dehydrogenase E1 component: DHTKD1 (104503355).
  4-Carboxy-1-hydroxybutyryl-ThPP + Enzyme N6-(lipoyl)lysine <=> [Dihydrolipoyllysine-residue succinyltransferase] S-glutaryldihydrolipoyllysine + Thiamin diphosphate (R13167, EC 1.2.4.-). Catalysed by 2-oxoadipate dehydrogenase E1 component: DHTKD1.
  [Dihydrolipoyllysine-residue succinyltransferase] S-glutaryldihydrolipoyllysine => Enzyme N6-(dihydrolipoyl)lysine + Glutaryl-CoA. Glutaryl-CoA + Enzyme N6-(dihydrolipoyl)lysine <=> CoA + [Dihydrolipoyllysine-residue succinyltransferase] S-glutaryldihydrolipoyllysine (R02571, EC 2.3.1.61). Catalysed by 2-oxoglutarate dehydrogenase E2 component (dihydrolipoamide succinyltransferase): DLST (104517170).
  [Dihydrolipoyllysine-residue succinyltransferase] S-succinyldihydrolipoyllysine => Succinyl-CoA + Enzyme N6-(dihydrolipoyl)lysine. Succinyl-CoA + Enzyme N6-(dihydrolipoyl)lysine <=> CoA + [Dihydrolipoyllysine-residue succinyltransferase] S-succinyldihydrolipoyllysine (R02570, EC 2.3.1.61). Catalysed by 2-oxoglutarate dehydrogenase E2 component (dihydrolipoamide succinyltransferase): DLST.
  Lipoyl-AMP => Enzyme N6-(lipoyl)lysine. Lipoyl-AMP + Lipoyl-carrier protein E2 <=> Enzyme N6-(lipoyl)lysine + AMP (R12450). Catalysed by lipoyltransferase 1: LIPT1.

The pathway described above: Lipoic acid metabolism - Eurypyga helias (sunbittern)
KEGG pathway ehs00785
Class: Metabolism > Metabolism of cofactors and vitamins

## Modules complete in this genome
  Pyruvate oxidation, pyruvate => acetyl-CoA (M00307)
